D-alanine biosynthesis in Pseudomonas sihuiensis

Class: Amino-acid biosynthesis. Proteins placed by automatic annotation (unreviewed entries).

Sub-pathway: D-alanine from L-alanine
Step 1 of 1: alanine racemase (EC 5.1.1.1). Genes: SAMN05216363_4205 (A0A1H2MWE4), SAMN05216363_4617 (A0A1H2N3T6)
  L-alanine = D-alanine [RHEA:20249]
